Lipopolysaccharide biosynthesis in Bacteroides muris (ex Afrizal et al. 2022)

Class: Bacterial outer membrane biogenesis. Proteins placed by automatic annotation (unreviewed entries).

Member: 3-deoxy-8-phosphooctulonate synthase (EC 2.5.1.55). Genes: E5355_12525 (A0A4S2APS1)
  D-arabinose 5-phosphate + phosphoenolpyruvate + H2O = 3-deoxy-alpha-D-manno-2-octulosonate-8-phosphate + phosphate [RHEA:14053]
